A KEGG organism pathway
Organism: Deinococcus peraridilitoris (Prokaryotes > Bacteria > Deinococcota > Deinococcus)
The steps and any description are KEGG's general ones. This genome's genes are matched to them by orthology.
Only part of this genome's gene assignments is listed here.

[Reaction sequence 1 (genes listed for only part of it)]
Step 1: D-Ribulose 5-phosphate + Formaldehyde <=> D-arabino-Hex-3-ulose 6-phosphate. Reaction R05338.
Step 2: D-arabino-Hex-3-ulose 6-phosphate <=> D-Fructose 6-phosphate. Reaction R05339.
Step 3: D-Fructose 6-phosphate => D-Fructose 1,6-bisphosphate. ATP + D-Fructose 6-phosphate <=> ADP + D-Fructose 1,6-bisphosphate (R00756, EC 2.7.1.11). Catalysed by 6-phosphofructokinase 1: Deipe_1876; 6-phosphofructokinase 2: Deipe_0700.
Step 4: D-Fructose 1,6-bisphosphate <=> D-Glyceraldehyde 3-phosphate. D-Fructose 1,6-bisphosphate <=> Glycerone phosphate + D-Glyceraldehyde 3-phosphate (R01068, EC 4.1.2.13). Catalysed by fructose-bisphosphate aldolase, class II: Deipe_1865.

[Reaction sequence 2 (genes listed for only part of it)]
Step 1: beta-D-Glucose 6-phosphate => D-Glucono-1,5-lactone 6-phosphate. beta-D-Glucose 6-phosphate + NADP+ <=> D-Glucono-1,5-lactone 6-phosphate + NADPH + H+ (R02736, EC 1.1.1.363, 1.1.1.49). Catalysed by glucose-6-phosphate 1-dehydrogenase: Deipe_0274.
Step 2: D-Glucono-1,5-lactone 6-phosphate => 6-Phospho-D-gluconate. Reaction R02035.
Step 3: 6-Phospho-D-gluconate => 2-Dehydro-3-deoxy-6-phospho-D-gluconate. Reaction R02036.
Step 4: 2-Dehydro-3-deoxy-6-phospho-D-gluconate <=> D-Glyceraldehyde 3-phosphate + Pyruvate (R05605, EC 4.1.2.14). Catalysed by 2-dehydro-3-deoxyphosphogluconate aldolase / (4S)-4-hydroxy-2-oxoglutarate aldolase: Deipe_4099.

[Further reactions]
- beta-D-Glucose 6-phosphate => D-Glucono-1,5-lactone 6-phosphate. beta-D-Glucose 6-phosphate + NAD+ <=> D-Glucono-1,5-lactone 6-phosphate + NADH + H+ (R10907, EC 1.1.1.363). Catalysed by glucose-6-phosphate 1-dehydrogenase: Deipe_0274.
- D-Ribulose 5-phosphate <=> D-Xylulose 5-phosphate (R01529, EC 5.1.3.1). Catalysed by ribulose-phosphate 3-epimerase: Deipe_0256.
- D-Fructose 6-phosphate <=> alpha-D-Glucose 6-phosphate. alpha-D-Glucose 6-phosphate <=> D-Fructose 6-phosphate (R13199, EC 5.3.1.9). Catalysed by glucose-6-phosphate isomerase: Deipe_0315.
- alpha-D-Glucose 6-phosphate <=> beta-D-Glucose 6-phosphate (R02739, EC 5.3.1.9). Catalysed by glucose-6-phosphate isomerase: Deipe_0315.
- D-Fructose 1,6-bisphosphate => D-Fructose 6-phosphate. D-Fructose 1,6-bisphosphate + H2O <=> D-Fructose 6-phosphate + Orthophosphate (R00762, EC 3.1.3.11). Catalysed by fructose-1,6-bisphosphatase II: Deipe_3103.
- alpha-D-Glucose 6-phosphate <=> beta-D-Fructose 6-phosphate (R02740, EC 5.3.1.9). Catalysed by glucose-6-phosphate isomerase: Deipe_0315.
- D-Gluconic acid => 6-Phospho-D-gluconate. ATP + D-Gluconic acid <=> ADP + 6-Phospho-D-gluconate (R01737, EC 2.7.1.12). Catalysed by gluconokinase: Deipe_2534.
- alpha-D-Ribose 1-phosphate <=> D-Ribose 5-phosphate (R01057, EC 5.4.2.2). Catalysed by phosphoglucomutase: Deipe_0732.
- beta-D-Glucose <=> D-Glucono-1,5-lactone. beta-D-Glucose + NAD+ <=> D-Glucono-1,5-lactone + NADH + H+ (R01520, EC 1.1.1.47). Catalysed by glucose 1-dehydrogenase: Deipe_2470.
- beta-D-Glucose <=> D-Glucono-1,5-lactone. beta-D-Glucose + NADP+ <=> D-Glucono-1,5-lactone + NADPH + H+ (R01521, EC 1.1.1.47). Catalysed by glucose 1-dehydrogenase: Deipe_2470.

The pathway described above: Pentose phosphate pathway - Deinococcus peraridilitoris
KEGG pathway dpd00030
Class: Metabolism > Carbohydrate metabolism

[Modules complete in this genome]
- Pentose phosphate pathway, non-oxidative phase, fructose-6P => ribose-5P (M00007)
